IMP biosynthesis via salvage pathway in Bacillus taeanensis

Class: Purine metabolism. Proteins placed by automatic annotation (unreviewed entries).

Sub-pathway: IMP from hypoxanthine
Step 1 of 1: hypoxanthine phosphoribosyltransferase (EC 2.4.2.8). Genes: hpt (DS031_02390, A0A366Y3V9)
  IMP + diphosphate = hypoxanthine + 5-phospho-alpha-D-ribose 1-diphosphate [RHEA:17973]
  GMP + diphosphate = guanine + 5-phospho-alpha-D-ribose 1-diphosphate [RHEA:25424]
Step 1 of 1: hypoxanthine phosphoribosyltransferase (EC 2.4.2.8). Genes: hpt (DS031_21070, A0A366XU35)
  GMP + diphosphate = guanine + 5-phospho-alpha-D-ribose 1-diphosphate [RHEA:25424]
  IMP + diphosphate = hypoxanthine + 5-phospho-alpha-D-ribose 1-diphosphate [RHEA:17973]
